One subsystem of Halomonas_stevensii_CORRECTED (javiersolerasanchez/TFG_MicrobialCommunity), a genome-scale metabolic model of Vreelandella stevensii: 4 reactions and 2 genes.
The model file names no subsystems; reactions are grouped by the subsystem or pathway that their identifiers have in BiGG, VMH, KEGG or MetaCyc, so a group may be only a fragment of its pathway.

1. L-Lysine 2,3-aminomutase, EC 5.4.3.2
   L-Lysine ⇌ L-beta-Lysine  (cytosol_0)
   Genes: fig|1177117.3.peg.166

2. Reaction Added from: gene association: original name:5,10-Methylenetetrahydrofolate:glycine hydroxymethyltransferase added from:Halomonas_stevensii_SEED_model, EC 4.1.2.-
   Glycine [cytosol_0] + 4-Trimethylammoniobutanal [cytosol] → 3-Hydroxy-N6,N6,N6-trimethyl-L-lysine [cytosol]

3. 6-Amino-2-oxohexanoate cyclation
   2-Oxo-6-aminocaproate → H2O + H+ + delta1-Piperideine-2-carboxylate  (cytosol_0)

4. Butanoyl-CoA:(acceptor) 2,3-oxidoreductase, EC 1.3.1.44, 1.3.8.1
   NADH + H+ + Crotonyl-CoA ⇌ NAD + Butyryl-CoA  (cytosol_0)
   Genes: fig|1177117.3.peg.420

Genes: fig|1177117.3.peg.166, fig|1177117.3.peg.420

Subsystem: Lysine degradation